# Oxidative phosphorylation - Actinomyces gaoshouyii
KEGG pathway actp00190
Organism: Actinomyces gaoshouyii (Prokaryotes > Bacteria > Actinomycetota > Actinomyces)
Derived from the reference map by orthology, which does not show that the pathway is active here.
Class: Metabolism > Energy metabolism

Genes
- B6G06_08025: NADH-quinone oxidoreductase subunit
- B6G06_08020: NADH-quinone oxidoreductase subunit
- B6G06_08015: NADH-quinone oxidoreductase subunit

Modules complete in this genome
- NADH:quinone oxidoreductase, prokaryotes (M00144)
- F-type ATPase, prokaryotes and chloroplasts (M00157)
